Gut microbiome atlas model msp_0552: Reactions with no subsystem (part 1 of 2)
Organism: unclassified Oscillospiraceae (metagenomic species pangenome msp_0552)
442 reactions.

1. Triphosphate phosphohydrolase, EC 3.6.1.25, 3.6.1.1
   Phosphate + PPi => H2O + Triphosphate  (cytosol)

2. ATP:polyphosphate phosphotransferase, EC 2.7.4.1
   ADP + H+ + Triphosphate => ATP + PPi  (cytosol)

3. adenylate kinase (Inorganic triphosphate), EC 2.7.4.3
   AMP + H+ + Triphosphate <=> ADP + PPi  (cytosol)

4. Adenosine 3',5'-bisphosphate 3'(2')-phosphohydrolase, EC 3.1.3.7
   H2O + Adenosine 3-5-bisphosphate => Phosphate + AMP + H+  (cytosol)

5. S-Adenosyl-L-homocysteine aminohydrolase, EC 3.5.4.28
   NH3 + S-Inosyl-L-homocysteine => H2O + S-Adenosyl-homocysteine + H+  (cytosol)

6. S-Adenosyl-L-methionine:uroporphyrin-III C-methyltransferase, EC 2.1.1.107
   2 S-Adenosyl-L-methionine + 2 H+ + Uroporphyrin III <=> 2 S-Adenosyl-homocysteine + Sirohydrochlorin  (cytosol)

7. uroporphyrinogen methyltransferase, EC 2.1.1.107
   2 S-Adenosyl-L-methionine + UroporphyrinogenIII <=> 2 S-Adenosyl-homocysteine + 4 H+ + Sirohydrochlorin  (cytosol)

8. sirohydrochlorin ferrochelatase
   Fe2+ + Sirohydrochlorin <=> 2 H+ + Siroheme  (cytosol)

9. Biomass_Bacteria
   54.613 H2O + 59.98 ATP + 0.001787 NAD + 4.5e-05 NADH + 0.000335 NADPH + 0.000112 NADP + 0.000168 CoA + 0.01128 NH3 + 0.000223 FAD + 0.000223 Pyridoxal phosphate + 0.000223 S-Adenosyl-L-methionine + 0.000279 Acetyl-CoA + 0.2557 L-Glutamate + 0.000223 Heme + 0.003008 Mn2+ + 0.5953 Glycine + 0.003008 Zn2+ + 0.4991 L-Alanine + 0.2091 GTP + 0.3334 L-Lysine + 0.2342 L-Aspartate + 0.000223 GSH + 0.00376 Sulfate + 0.2874 L-Arginine + 0.1298 CTP + 0.2557 L-Glutamine + 0.2097 L-Serine + 0.000223 TPP + 0.003008 Cu2+ + 0.1493 L-Methionine + 0.1401 UTP + 0.004512 Ca2+ + 0.05523 L-Tryptophan + 0.18 L-Phenylalanine + 0.134 L-Tyrosine + 3.1e-05 Malonyl-CoA + 9.8e-05 Succinyl-CoA + 0.08899 L-Cysteine + 0.000223 Tetrahydrofolate + 0.004512 Cl- + 0.4378 L-Leucine + 0.02481 dATP + 0.03327 Putrescine + 0.0921 L-Histidine + 0.000223 5-10-Methylenetetrahydrofolate + 0.2148 L-Proline + 0.2342 L-Asparagine + 0.003008 Co2+ + 0.4119 L-Valine + 0.2465 L-Threonine + 0.000223 10-Formyltetrahydrofolate + 0.000223 Chorismate + 0.000223 Riboflavin + 0.02561 dGTP + 0.007519 Mg + 0.006744 Spermidine + 0.2823 L-Isoleucine + 0.000223 5-Methyltetrahydrofolate + 0.02561 dCTP + 0.02481 TTP + 0.000223 Siroheme + 5.5e-05 Bactoprenyl diphosphate + 0.006767 Fe2+ + 0.006767 fe3 + 0.001345 two linked disacharide tripeptide murein units (uncrosslinked, middle of chain) + 0.000605 two disacharide linked murein units, tripeptide crosslinked tetrapeptide (A2pm->D-ala) (middle of chain) + 0.005381 two linked disacharide tetrapeptide murein units (uncrosslinked, middle of chain) + 0.005448 two disacharide linked murein units, tetrapeptide corsslinked tetrapeptide (A2pm->D-ala) (middle of chain) + 0.000673 three disacharide linked murein units (tetrapeptide crosslinked tetrapeptide (A2pm->D-ala) & tetrapeptide corsslinked tetrapeptide (A2pm->D-ala)) (middle of chain) => 59.81 ADP + 58.8062 Phosphate + 0.7498 PPi + 59.81 H+ + Biomass  (cytosol)

10. Acetamide amidohydrolase, EC 3.5.1.4
   H2O + Acetamide => NH3 + Acetate  (cytosol)

11. Acetyl-CoA:citrate CoA-transferase, EC 2.8.3.10
   Acetyl-CoA + Citrate <=> Acetate + (3S)-Citryl-CoA  (cytosol)

12. O-Acetylhomoserine succinate-lyase (adding cysteine), EC 2.5.1.48
   Selenocysteine + O-Acetylhomoserine <=> Acetate + H+ + Selenocystathionine  (cytosol)

13. Acetate:citrate-(pro-3S)-lyase(thiol-form) ligase (AMP-forming), EC 6.2.1.22
   ATP + Acetate + H+ + Citrate (pro-3S)-lyase (thiol form) <=> PPi + AMP + Citrate (pro-3S)-lyase (acetyl form)  (cytosol)

14. Selenocystathionine Lysteine-lyase (deaminating), EC 4.4.1.1
   H2O + Selenocystathionine <=> NH3 + 2-Oxobutyrate + Selenocysteine  (cytosol)

15. (S)-2-Aceto-2-hydroxybutanoate pyruvate-lyase (carboxylating), EC 2.2.1.6
   2-Oxobutyrate + 2-Hydroxyethyl-ThPP => TPP + 2-Aceto-2-hydroxybutanoate  (cytosol)

16. 2-Acetolactate pyruvate-lyase (carboxylating), EC 2.2.1.6
   TPP + ALCTT <=> Pyruvate + 2-Hydroxyethyl-ThPP  (cytosol)

17. Cystathionine L-homocysteine-lyase (deaminating), EC 4.4.1.8
   H2O + Cystathionine <=> NH3 + Pyruvate + Homocysteine  (cytosol)

18. rxn05938, EC 1.2.7.1
   CoA + Pyruvate + Oxidizedferredoxin => CO2 + Acetyl-CoA + H+ + Reducedferredoxin  (cytosol)

19. Acetyl-CoA:maltose O-acetyltransferase, EC 2.3.1.79
   Acetyl-CoA + Maltose => CoA + Acetyl-maltose  (cytosol)

20. Acetyl-CoA:kanamycin-B N6'-acetyltransferase, EC 2.3.1.82
   Acetyl-CoA + Bekanamycin => CoA + H+ + N6'-Acetylkanamycin-B  (cytosol)

21. Acetyl-CoA:chloramphenicol O3-acetyltransferase, EC 2.3.1.28
   Acetyl-CoA + Chloramphenicol => CoA + Chloramphenicol 3-acetate  (cytosol)

22. Acyl-CoA:beta-D-galactoside 6-acetyltransferase, EC 2.3.1.18
   Acetyl-CoA + beta-D-Galactoside => CoA + 6-Acetyl-beta-D-galactoside  (cytosol)

23. D-glucose O-acetyltransferase, EC 2.3.1.79
   Acetyl-CoA + D-Glucose => CoA + 6-Acetyl-D-glucose  (cytosol)

24. Spermidine acetyltransferase (N8), EC 2.3.1.57
   Acetyl-CoA + Spermidine => CoA + H+ + N8-Acetylspermidine  (cytosol)

25. Spermidine acetyltransferase (spermine), EC 2.3.1.57
   2 Acetyl-CoA + Spermine => 2 CoA + 2 H+ + N1,N12-Diacetylspermine  (cytosol)

26. acetyl-CoA:phosphinothricin N-acetyltransferase, EC 2.3.1.183
   Acetyl-CoA + Phosphinothricin <=> CoA + N-Acetylphinothricin  (cytosol)

27. Ferredoxin:NADP+ oxidoreductase, EC 1.18.1.2
   NADP + H+ + Reducedferredoxin <=> NADPH + Oxidizedferredoxin  (cytosol)

28. Reduced ferredoxin:H+ oxidoreductase, EC 1.12.7.2
   2 Oxidizedferredoxin + H2 => 2 H+ + 2 Reducedferredoxin  (cytosol)

29. 2-oxoglutarate synthase (rev), EC 1.2.7.3
   CO2 + H+ + Succinyl-CoA + Reducedferredoxin <=> CoA + 2-Oxoglutarate + Oxidizedferredoxin  (cytosol)

30. 4-Hydroxy-L-glutamate:2-oxoglutarate aminotransferase, EC 2.6.1.23, 2.6.1.1
   2-Oxoglutarate + 4-Hydroxy-L-glutamate <=> L-Glutamate + 4-Hydroxy-2-oxoglutarate  (cytosol)

31. 10-Formyltetrahydrofolate:L-glutamate ligase (ADP-forming), EC 6.3.2.12, 6.3.2.17
   ATP + L-Glutamate + 10-Formyltetrahydrofolate => ADP + Phosphate + H+ + 10-Formyl-THF-L-glutamate  (cytosol)

32. 10-Formyltetrahydrofolyl L-glutamate:L-glutamate gamma-ligase, EC 6.3.2.17
   ATP + L-Glutamate + 10-Formyl-THF-L-glutamate => ADP + Phosphate + H+ + 10-Formyl-THF-polyglutamate  (cytosol)

33. Oxalosuccinate:NADP+ oxidoreductase (decarboxylating), EC 1.1.1.42
   NADPH + CO2 + 2-Oxoglutarate => NADP + 2 H+ + Oxalosuccinate  (cytosol)

34. rxn11732, EC 1.1.1.95
   NADH + 2-Oxoglutarate + H+ => NAD + 2-Hydroxyglutarate  (cytosol)

35. 2-oxobutanoate:ferredoxin 2-oxidoreductase (CoA-propionylating), EC 1.2.7.1, 1.2.7.2
   CoA + 2-Oxobutyrate + Oxidizedferredoxin <=> CO2 + H+ + Propionyl-CoA + Reducedferredoxin  (cytosol)

36. 3-(indol-3-yl)pyruvate:ferredoxin oxidoreductase, EC 1.2.7.8
   CO2 + H+ + S-2-(Indol-3-yl)acetyl-CoA + Reducedferredoxin => CoA + Indolepyruvate + Oxidizedferredoxin  (cytosol)

37. PDH2, EC 1.2.7.1
   CoA + Pyruvate + FMN + H+ => CO2 + Acetyl-CoA + FMNH2  (cytosol)

38. TMDSf, EC 2.1.1.45
   5-10-Methylenetetrahydrofolate + dUMP + FMNH2 <=> FMN + Tetrahydrofolate + dTMP  (cytosol)

39. 5,6,7,8-Tetrahydrofolate:NAD+ oxidoreductase, EC 1.5.1.3
   NAD + Tetrahydrofolate => NADH + 3 H+ + Folate  (cytosol)

40. 5,6,7,8-Tetrahydrofolate:NADP+ oxidoreductase, EC 1.5.1.3
   NADP + Tetrahydrofolate => NADPH + 3 H+ + Folate  (cytosol)

41. glycine-cleavage system (lipoamide) irreversible, mitochondrial, EC 2.1.2.10
   Tetrahydrofolate + S-aminomethyldihydrolipoamide <=> NH3 + 5-10-Methylenetetrahydrofolate + Dihydrolipoamide  (cytosol)

42. 5-Methyltetrahyfrofolate:(acceptor) oxidoreductase, EC 1.5.1.20, 1.7.99.5
   5-10-Methylenetetrahydrofolate + FADH2 <=> FAD + 5-Methyltetrahydrofolate  (cytosol)

43. 5,10-Methylenetetrahydrofolate:tRNA-UpsiC, EC 2.1.1.74
   5-10-Methylenetetrahydrofolate + FADH2 + tRNA UpsiC => FAD + Tetrahydrofolate + tRNA TpsiC  (cytosol)

44. Dihydrolipoamide:NAD+ oxidoreductase, EC 1.8.1.4
   NAD + Dihydrolipoamide <=> NADH + H+ + Lipoamide  (cytosol)

45. glycine-cleavage complex (lipoamide), mitochondrial, EC 1.4.4.2
   Glycine + H+ + Lipoamide <=> CO2 + S-aminomethyldihydrolipoamide  (cytosol)

46. rxn90004, EC 2.7.1.40
   Pyruvate + dCTP <=> Phosphoenolpyruvate + dCDP  (cytosol)

47. CTP:pyruvate O2-phosphotransferase, EC 2.7.1.40
   Phosphoenolpyruvate + CDP => Pyruvate + CTP  (cytosol)

48. rxn90005, EC 2.7.1.40
   Pyruvate + TTP <=> Phosphoenolpyruvate + dTDP  (cytosol)

49. UTP:pyruvate O2-phosphotransferase, EC 2.7.1.40
   UDP + Phosphoenolpyruvate => Pyruvate + UTP  (cytosol)

50. UTP:D-fructose-6-phosphate 1-phosphotransferase, EC 2.7.1.11
   UTP + D-fructose-6-phosphate => UDP + D-fructose-1,6-bisphosphate  (cytosol)

51. UTP:Sedoheptulose 7-phosphate 1-phosphotransferase, EC 2.7.1.11
   UTP + Sedoheptulose7-phosphate => UDP + Sedoheptulose 1,7-bisphosphate  (cytosol)

52. UDP-N-acetylglucosamine diphosphorylase, EC 2.7.7.23
   UTP + N-Acetyl-D-glucosamine1-phosphate <=> PPi + UDP-N-acetyl-D-galactosamine  (cytosol)

53. UDP-N-acetyl-D-galactosamine pyrophosphohydrolase (periplasm), EC 3.6.1.45
   H2O + UDP-N-acetyl-D-galactosamine => UMP + N-Acetyl-D-galactosamine 1-phosphate  (cytosol)

54. UDPMurAc(oyl-L-Ala-D-gamma-Glu-L-Lys-D-Ala-D-Ala):undecaprenyl-, EC 2.7.8.13
   Undecaprenylphosphate + UDP-N-acetylmuramoyl-L-alanyl-D-glutamyl-L-lysyl-D-alanyl-D-alanine <=> UMP + N-acetylmuramoyl-L-alanyl-D-glutamyl-L-lysyl-D-alanyl-D-alanine-diphosphoundecaprenol  (cytosol)

55. UDP-N-acetylglucosamine-N-acetylmuramyl-(pentapeptide)pyrophosphoryl-undecaprenol N-acetylglucosamine transferase, EC 2.4.1.227
   UDP-N-acetylglucosamine + N-acetylmuramoyl-L-alanyl-D-glutamyl-L-lysyl-D-alanyl-D-alanine-diphosphoundecaprenol <=> UDP + Undecaprenyl-diphospho-N-acetylmuramoyl-(N-acetylglucosamine)-L-alanyl-D-glutamyl-L-lysyl-D-alanyl-D-alanine  (cytosol)

56. Undecaprenyl-diphospho-N-acetylmuramoyl-(N-acetylglucosamine)-, EC 6.3.1.2
   ATP + NH3 + Undecaprenyl-diphospho-N-acetylmuramoyl-(N-acetylglucosamine)-L-alanyl-D-glutamyl-L-lysyl-D-alanyl-D-alanine => ADP + Phosphate + H+ + Undecaprenyl-diphospho-N-acetylmuramoyl-(N-acetylglucosamine)-L-alanyl-D-glutaminyl-L-lysyl-D-alanyl-D-alanine  (cytosol)

57. N-acetyl-D-galactosamine 1-phosphatase (periplasm), EC 3.1.3.10
   H2O + N-Acetyl-D-galactosamine 1-phosphate => Phosphate + H+ + N-Acetyl-D-chondrosamine  (cytosol)

58. ITP:pyruvate O2-phosphotransferase, EC 2.7.1.40
   Phosphoenolpyruvate + IDP => Pyruvate + ITP  (cytosol)

59. ITP:D-fructose-6-phosphate 1-phosphotransferase, EC 2.7.1.11
   ITP + D-fructose-6-phosphate => IDP + D-fructose-1,6-bisphosphate  (cytosol)

60. adentylate kinase (ITP), EC 2.7.4.3
   AMP + ITP <=> ADP + IDP  (cytosol)

61. ITP:Sedoheptulose 7-phosphate 1-phosphotransferase, EC 2.7.1.11
   ITP + Sedoheptulose7-phosphate => IDP + Sedoheptulose 1,7-bisphosphate  (cytosol)

62. CTP:D-fructose-6-phosphate 1-phosphotransferase, EC 2.7.1.11
   CTP + D-fructose-6-phosphate => CDP + D-fructose-1,6-bisphosphate  (cytosol)

63. CTP:Sedoheptulose 7-phosphate 1-phosphotransferase, EC 2.7.1.11
   CTP + Sedoheptulose7-phosphate => CDP + Sedoheptulose 1,7-bisphosphate  (cytosol)

64. CDP-diacylglycerol synthetase (n-C12:0), EC 2.7.7.41
   CTP + 1,2-didodecanoyl-sn-glycerol 3-phosphate <=> PPi + CDP-1,2-didodecanoylglycerol  (cytosol)

65. Phosphatidylglycerol synthase (n-C12:0), EC 2.7.8.5
   Glycerol-3-phosphate + CDP-1,2-didodecanoylglycerol <=> CMP + Phosphatidylglycerophosphate didodecanoyl  (cytosol)

66. phosphatidylglycerol phosphate phosphatase (n-C14:0), EC 3.1.3.27
   H2O + Phosphatidylglycerophosphate didodecanoyl => Phosphate + H+ + Phosphatidylglycerol didodecanoyl  (cytosol)

67. CDP-diacylglycerol synthetase (n-C14:0), EC 2.7.7.41
   CTP + 1,2-ditetradecanoyl-sn-glycerol 3-phosphate <=> PPi + CDP-1,2-ditetradecanoylglycerol  (cytosol)

68. Phosphatidylglycerol synthase (n-C14:0), EC 2.7.8.5
   Glycerol-3-phosphate + CDP-1,2-ditetradecanoylglycerol <=> CMP + Phosphatidylglycerophosphate ditetradecanoyl  (cytosol)

69. phosphatidylglycerol phosphate phosphatase (n-C14:0), EC 3.1.3.27
   H2O + Phosphatidylglycerophosphate ditetradecanoyl => Phosphate + H+ + Phosphatidylglycerol ditetradecanoyl  (cytosol)

70. CDP-diacylglycerol synthetase (n-C14:1), EC 2.7.7.41
   CTP + 1,2-ditetradec-7-enoyl-sn-glycerol 3-phosphate <=> PPi + CDP-1,2-ditetradec-7-enoylglycerol  (cytosol)

71. Phosphatidylglycerol synthase (n-C14:1), EC 2.7.8.5
   Glycerol-3-phosphate + CDP-1,2-ditetradec-7-enoylglycerol <=> CMP + Phosphatidylglycerophosphate ditetradec-7-enoyl  (cytosol)

72. phosphatidylglycerol phosphate phosphatase (n-C14:1), EC 3.1.3.27
   H2O + Phosphatidylglycerophosphate ditetradec-7-enoyl => Phosphate + H+ + Phosphatidylglycerol ditetradec-7-enoyl  (cytosol)

73. CDP-diacylglycerol synthetase (n-C16:0), EC 2.7.7.41
   CTP + 1,2-dihexadecanoyl-sn-glycerol 3-phosphate <=> PPi + CDP-1,2-dihexadecanoylglycerol  (cytosol)

74. Phosphatidylglycerol synthase (n-C16:0), EC 2.7.8.5
   Glycerol-3-phosphate + CDP-1,2-dihexadecanoylglycerol => CMP + Phosphatidylglycerophosphate dihexadecanoyl  (cytosol)

75. phosphatidylglycerol phosphate phosphatase (n-C16:0), EC 3.1.3.27
   H2O + Phosphatidylglycerophosphate dihexadecanoyl => Phosphate + H+ + Phosphatidylglycerol dihexadecanoyl  (cytosol)

76. CDP-diacylglycerol synthetase (n-C16:1), EC 2.7.7.41
   CTP + 1,2-dihexadec-9-enoyl-sn-glycerol 3-phosphate <=> PPi + CDP-1,2-dihexadec-9-enoylglycerol  (cytosol)

77. Phosphatidylglycerol synthase (n-C16:1), EC 2.7.8.5
   Glycerol-3-phosphate + CDP-1,2-dihexadec-9-enoylglycerol <=> CMP + Phosphatidylglycerophosphate dihexadec-9-enoyl  (cytosol)

78. phosphatidylglycerol phosphate phosphatase (n-C16:1), EC 3.1.3.27
   H2O + Phosphatidylglycerophosphate dihexadec-9-enoyl => Phosphate + H+ + Phosphatidylglycerol dihexadec-9-enoyl  (cytosol)

79. cyclopropane fatty acid synthase (Phosphatidylglycerol, n-C16:0), EC 2.1.1.79
   2 S-Adenosyl-L-methionine + Phosphatidylglycerol dihexadec-9-enoyl => 2 S-Adenosyl-homocysteine + 2 H+ + cyclopropane phosphatidylglycerol dihexadec-9,10-cyclo-anoyl  (cytosol)

80. CDP-diacylglycerol synthetase (n-C18:0), EC 2.7.7.41
   CTP + 1,2-dioctadecanoyl-sn-glycerol 3-phosphate <=> PPi + CDP-1,2-dioctadecanoylglycerol  (cytosol)

81. Phosphatidylglycerol synthase (n-C18:0), EC 2.7.8.5
   Glycerol-3-phosphate + CDP-1,2-dioctadecanoylglycerol <=> CMP + Phosphatidylglycerophosphate dioctadecanoyl  (cytosol)

82. phosphatidylglycerol phosphate phosphatase (n-C18:0), EC 3.1.3.27
   H2O + Phosphatidylglycerophosphate dioctadecanoyl => Phosphate + H+ + Phosphatidylglycerol dioctadecanoyl  (cytosol)

83. CDP-diacylglycerol synthetase (n-C18:1), EC 2.7.7.41
   CTP + 1,2-dioctadec-11-enoyl-sn-glycerol 3-phosphate <=> PPi + CDP-1,2-dioctadec-11-enoylglycerol  (cytosol)

84. Phosphatidylglycerol synthase (n-C18:1), EC 2.7.8.5
   Glycerol-3-phosphate + CDP-1,2-dioctadec-11-enoylglycerol <=> CMP + Phosphatidylglycerophosphate dioctadec-11-enoyl  (cytosol)

85. phosphatidylglycerol phosphate phosphatase (n-C18:1), EC 3.1.3.27
   H2O + Phosphatidylglycerophosphate dioctadec-11-enoyl => Phosphate + H+ + Phosphatidylglycerol dioctadec-11-enoyl  (cytosol)

86. cyclopropane fatty acid synthase (Phosphatidylglycerol, n-C18:0), EC 2.1.1.79
   2 S-Adenosyl-L-methionine + Phosphatidylglycerol dioctadec-11-enoyl => 2 S-Adenosyl-homocysteine + 2 H+ + cyclopropane phosphatidylglycerol dioctadec-11,12-cyclo-anoyl  (cytosol)

87. ribonucleoside-triphosphate reductase (CTP) (flavodoxin)
   CTP + flavodoxin (reduced) <=> H2O + dCTP + flavodoxin (oxidized)  (cytosol)

88. flavodoxin reductase (NADPH), EC 1.18.1.2
   NADPH + H+ + flavodoxin (oxidized) <=> NADP + flavodoxin (reduced)  (cytosol)

89. ribonucleoside-triphosphate reductase (ATP) (flavodoxin)
   ATP + flavodoxin (reduced) <=> H2O + dATP + flavodoxin (oxidized)  (cytosol)

90. rxn90003, EC 2.7.2.3
   H+ + dATP + 3-Phosphoglycerate <=> dADP + 1,3-Bisphospho-D-glycerate  (cytosol)

91. rxn90002, EC 2.7.2.3
   H+ + 3-Phosphoglycerate + dGTP <=> 1,3-Bisphospho-D-glycerate + dGDP  (cytosol)

92. mevalonate kinase (ctp), EC 2.7.1.36
   CTP + Mevalonic acid => CDP + 5-phosphomevalonate  (cytosol)

93. phosphopantothenate-cysteine ligase, EC 6.3.2.5
   CTP + L-Cysteine + 4-phosphopantothenate => Phosphate + H+ + CDP + (R)-4'-Phosphopantothenoyl-L-cysteine  (cytosol)

94. isoheptadecanoyl-phosphatidate cytidylyltransferase, EC 2.7.7.41
   CTP + 1,2-diisoheptadecanoyl-sn-glycerol 3-phosphate <=> PPi + CDP-1,2-diisoheptadecanoylglycerol  (cytosol)

95. isoheptadecanoyl-CDPdiacylglycerol:sn-glycerol-3-phosphate 3-phosphatidyltransferase, EC 2.7.8.5
   Glycerol-3-phosphate + CDP-1,2-diisoheptadecanoylglycerol => CMP + Diisoheptadecanoylphosphatidylglycerophosphate  (cytosol)

96. isoheptadecanoyl-Phosphatidylglycerophosphate phosphohydrolase, EC 3.1.3.27
   H2O + Diisoheptadecanoylphosphatidylglycerophosphate => Phosphate + H+ + Diisoheptadecanoylphosphatidylglycerol  (cytosol)

97. anteisoheptadecanoyl-phosphatidate cytidylyltransferase, EC 2.7.7.41
   CTP + 1,2-dianteisoheptadecanoyl-sn-glycerol 3-phosphate <=> PPi + CDP-1,2-dianteisoheptadecanoylglycerol  (cytosol)

98. anteisoheptadecanoyl-CDPdiacylglycerol:sn-glycerol-3-phosphate 3-phosphatidyltransferase, EC 2.7.8.5
   Glycerol-3-phosphate + CDP-1,2-dianteisoheptadecanoylglycerol => CMP + Dianteisoheptadecanoylphosphatidylglycerophosphate  (cytosol)

99. anteisoheptadecanoyl-Phosphatidylglycerophosphate phosphohydrolase, EC 3.1.3.27
   H2O + Dianteisoheptadecanoylphosphatidylglycerophosphate => Phosphate + H+ + Dianteisoheptadecanoylphosphatidylglycerol  (cytosol)

100. isotetradecanoyl-phosphatidate cytidylyltransferase, EC 2.7.7.41
   CTP + 1,2-diisotetradecanoyl-sn-glycerol 3-phosphate <=> PPi + CDP-1,2-diisotetradecanoylglycerol  (cytosol)

101. isotetradecanoyl-CDPdiacylglycerol:sn-glycerol-3-phosphate 3-phosphatidyltransferase, EC 2.7.8.5
   Glycerol-3-phosphate + CDP-1,2-diisotetradecanoylglycerol => CMP + Diisotetradecanoylphosphatidylglycerophosphate  (cytosol)

102. isotetradecanoyl-Phosphatidylglycerophosphate phosphohydrolase, EC 3.1.3.27
   H2O + Diisotetradecanoylphosphatidylglycerophosphate => Phosphate + H+ + Diisotetradecanoylphosphatidylglycerol  (cytosol)

103. isopentadecanoyl-phosphatidate cytidylyltransferase, EC 2.7.7.41
   CTP + 1,2-diisopentadecanoyl-sn-glycerol 3-phosphate <=> PPi + CDP-1,2-diisopentadecanoylglycerol  (cytosol)

104. isopentadecanoyl-CDPdiacylglycerol:sn-glycerol-3-phosphate 3-phosphatidyltransferase, EC 2.7.8.5
   Glycerol-3-phosphate + CDP-1,2-diisopentadecanoylglycerol => CMP + Diisopentadecanoylphosphatidylglycerophosphate  (cytosol)

105. isopentadecanoyl-Phosphatidylglycerophosphate phosphohydrolase, EC 3.1.3.27
   H2O + Diisopentadecanoylphosphatidylglycerophosphate => Phosphate + H+ + Diisopentadecanoylphosphatidylglycerol  (cytosol)

106. anteisopentadecanoyl-phosphatidate cytidylyltransferase, EC 2.7.7.41
   CTP + 1,2-dianteisopentadecanoyl-sn-glycerol 3-phosphate <=> PPi + CDP-1,2-dianteisopentadecanoylglycerol  (cytosol)

107. anteisopentadecanoyl-CDPdiacylglycerol:sn-glycerol-3-phosphate 3-phosphatidyltransferase, EC 2.7.8.5
   Glycerol-3-phosphate + CDP-1,2-dianteisopentadecanoylglycerol => CMP + Dianteisopentadecanoylphosphatidylglycerophosphate  (cytosol)

108. anteisopentadecanoyl-Phosphatidylglycerophosphate phosphohydrolase, EC 3.1.3.27
   H2O + Dianteisopentadecanoylphosphatidylglycerophosphate => Phosphate + H+ + Dianteisopentadecanoylphosphatidylglycerol  (cytosol)

109. isohexadecanoyl-phosphatidate cytidylyltransferase, EC 2.7.7.41
   CTP + 1,2-diisohexadecanoyl-sn-glycerol 3-phosphate <=> PPi + CDP-1,2-diisohexadecanoylglycerol  (cytosol)

110. isohexadecanoyl-CDPdiacylglycerol:sn-glycerol-3-phosphate 3-phosphatidyltransferase, EC 2.7.8.5
   Glycerol-3-phosphate + CDP-1,2-diisohexadecanoylglycerol => CMP + Diisohexadecanoylphosphatidylglycerophosphate  (cytosol)

111. isohexadecanoyl-Phosphatidylglycerophosphate phosphohydrolase, EC 3.1.3.27
   H2O + Diisohexadecanoylphosphatidylglycerophosphate => Phosphate + H+ + Diisohexadecanoylphosphatidylglycerol  (cytosol)

112. D-xylulose-5-phosphate:thiamin diphosphate, EC 2.2.1.1, 2.2.1.3
   TPP + D-Xylulose5-phosphate <=> Glyceraldehyde3-phosphate + 2-(1,2-Dihydroxyethyl)-TPP  (cytosol)

113. D-Sedoheptulose-7-phosphate:thiamin diphosphate, EC 2.2.1.1
   TPP + Sedoheptulose7-phosphate <=> ribose-5-phosphate + 2-(1,2-Dihydroxyethyl)-TPP  (cytosol)

114. Acetyl-CoA:glycine C-acetyltransferase, EC 2.3.1.29
   CoA + 2-Amino-acetoacetate => Acetyl-CoA + Glycine  (cytosol)

115. Glycodeoxycholate amidohydrolase, EC 3.5.1.24
   H2O + Glycodeoxycholate <=> Glycine + Deoxycholate  (cytosol)

116. thiazole phosphate synthesis (xylulose 5-phosphate), yeast-specific
   Glycine + H+ + L-Cysteine + D-Xylulose5-phosphate + O-Acetyl-L-homoserine => 3 H2O + CO2 + NH3 + Pyruvate + Acetate + GABA + 4-Methyl-5--2-phosphoethyl-thiazole  (cytosol)

117. acetyl-phosphate ammonia:thioredoxin disulfide, EC 1.21.4.2
   Phosphate + Glycine + 2 H+ + trdrd => H2O + NH3 + Acetylphosphate + trdox  (cytosol)

118. acetyl-phosphate methylamine:thioredoxin disulfide, EC 1.21.4.3
   H2O + Methanamine + Acetylphosphate + trdox <=> Phosphate + 2 H+ + Sarcosine + trdrd  (cytosol)

119. cysteine synthase (Thiosulfate), EC 4.2.99.8, 2.5.1.47, 2.5.1.49
   H2S2O3 + O-Acetyl-L-serine + trdrd => Acetate + Sulfite + L-Cysteine + trdox  (cytosol)

120. O-Succinyl-L-homoserine succinate-lyase (adding cysteine), EC 2.5.1.48, 4.2.99.9
   Succinate + Cystathionine <=> L-Cysteine + O-Succinyl-L-homoserine  (cytosol)

121. 2'-Deoxyribonucleoside diphosphate:oxidized-thioredoxin, EC 1.17.4.1
   trdrd + Ribonucleoside diphosphate => H2O + 2'-Deoxyribonucleoside diphosphate + trdox  (cytosol)

122. 2'-Deoxyribonucleoside triphosphate:oxydized-thioredoxin, EC 1.17.4.2
   Ribonucleoside triphosphate + trdrd => H2O + 2'-Deoxyribonucleoside triphosphate + trdox  (cytosol)

123. acetyl-phosphate trimethylamine:thioredoxin disulfide, EC 1.21.4.4
   Phosphate + 2 H+ + BET + trdrd => H2O + Acetylphosphate + (CH3)3N + trdox  (cytosol)

124. Taurodeoxycholate amidohydrolase, EC 3.5.1.24
   H2O + Taurodeoxycholate <=> Taurine + Deoxycholate  (cytosol)

125. ATP:D-fructose 6-phosphotransferase, EC 2.7.1.1, 2.7.1.4
   ATP + D-Fructose => ADP + D-fructose-6-phosphate  (cytosol)

126. Pyrophosphate:D-fructose-6-phosphate 1-phosphotransferase, EC 2.7.1.90
   PPi + D-fructose-6-phosphate => Phosphate + H+ + D-fructose-1,6-bisphosphate  (cytosol)

127. D-Glucose-6-phosphate ketol-isomerase, EC 5.3.1.9
   D-glucose-6-phosphate <=> D-fructose-6-phosphate  (cytosol)

128. trans-1,2-dihydrobenzene-1,2-diol:NADP+ oxidoreductase, EC 1.3.1.20
   NADP + trans-1,2-Dihydrobenzene-1,2-diol => NADPH + H+ + Catechol  (cytosol)

129. Glycerophosphodiester glycerophosphohydrolase, EC 3.1.4.46
   H2O + Glycerophosphodiester => Alcohol + Glycerol-3-phosphate  (cytosol)

130. thiol-containing-reductant:hydroperoxide oxidoreductase, EC 1.11.1.15
   H2O + Alcohol + R-S-S-R => 2 RSH + ROOH  (cytosol)

131. thiol-containing-reductant:hydroperoxide oxidoreductase, EC 1.11.1.15
   2 RSH + ROOH <=> H2O + ROH + R-S-S-R  (cytosol)

132. G3POA_BS, EC 2.3.1.15
   Glycerol-3-phosphate + 0.1 Palmitoyl-CoA + 0.03 strcoa + 0.03 Myristoyl-CoA + 0.07 fa11coa + 0.17 fa12coa + 0.01 fa1coa + 0.2 fa3coa + 0.34 fa4coa + 0.05 fa6coa <=> CoA + 0.01 1ag3p_BS  (cytosol)

133. glycerol-3-phosphate O-acyltransferase, EC 2.3.1.15
   Glycerol-3-phosphate + 0.1 Palmitoyl-CoA + 0.03 strcoa + 0.03 Myristoyl-CoA + 0.07 Iso-C17:0 CoA + 0.17 Anteiso-C17:0 CoA + 0.01 Iso-C14:0 CoA + 0.2 Iso-C15:0 CoA + 0.34 Anteiso-C15:0 CoA + 0.05 Iso-C16:0 CoA <=> CoA + 0.01 1ag3p_BS  (cytosol)

134. glycerol-3-phosphate acyltransferase (C12:0), EC 2.3.1.15
   Glycerol-3-phosphate + Dodecanoyl-ACP => ACP + 1-dodecanoyl-sn-glycerol 3-phosphate  (cytosol)

135. tetradecanoyl-ACP:[acyl-carrier-protein] transferase, EC 2.3.1.1
   CoA + Myristoyl-ACP <=> Myristoyl-CoA + ACP  (cytosol)

136. myristoyl-glycerol-3-phosphate O-acyltransferase, EC 2.3.1.15
   Glycerol-3-phosphate + Myristoyl-CoA => CoA + 1-tetradecanoyl-sn-glycerol 3-phosphate  (cytosol)

137. 1-tetradecanoyl-sn-glycerol 3-phosphate O-acyltransferase (n-C14:0), EC 2.3.1.51
   Myristoyl-ACP + 1-tetradecanoyl-sn-glycerol 3-phosphate => ACP + 1,2-ditetradecanoyl-sn-glycerol 3-phosphate  (cytosol)

138. 1-tetradec-7-enoyl-sn-glycerol 3-phosphate O-acyltransferase (n-C14:1), EC 2.3.1.51
   Tetradecenoyl-ACP + 1-tetradec-7-enoyl-sn-glycerol 3-phosphate <=> ACP + 1,2-ditetradec-7-enoyl-sn-glycerol 3-phosphate  (cytosol)

139. 1-octadec-7-enoyl-sn-glycerol 3-phosphate O-acyltransferase (n-C18:1), EC 2.3.1.51
   Octadecenoyl-ACP + 1-octadec-11-enoyl-sn-glycerol 3-phosphate <=> ACP + 1,2-dioctadec-11-enoyl-sn-glycerol 3-phosphate  (cytosol)

140. glycerol-3-phosphate acyltransferase (C14:1), EC 2.3.1.15
   Glycerol-3-phosphate + Tetradecenoyl-ACP <=> ACP + 1-tetradec-7-enoyl-sn-glycerol 3-phosphate  (cytosol)

141. glycerol-3-phosphate acyltransferase (C18:1), EC 2.3.1.15
   Glycerol-3-phosphate + Octadecenoyl-ACP <=> ACP + 1-octadec-11-enoyl-sn-glycerol 3-phosphate  (cytosol)

142. Lysophospholipase L1 (2-acylglycerophosphotidate, n-C18:1) (periplasm), EC 3.1.1.5
   H2O + 1-octadec-11-enoyl-sn-glycerol 3-phosphate => H+ + Glycerol-3-phosphate + octadecenoate  (cytosol)

143. glycerol-3-phosphate acyltransferase (C14:0), EC 2.3.1.15
   Glycerol-3-phosphate + Myristoyl-ACP => ACP + 1-tetradecanoyl-sn-glycerol 3-phosphate  (cytosol)

144. Lysophospholipase L1 (2-acylglycerophosphotidate, n-C14:0) (periplasm), EC 3.1.1.5
   H2O + 1-tetradecanoyl-sn-glycerol 3-phosphate => H+ + Glycerol-3-phosphate + Myristic acid  (cytosol)

145. glycerol-3-phosphate acyltransferase (C16:0), EC 2.3.1.15
   Glycerol-3-phosphate + Palmitoyl-ACP => ACP + 1-hexadecanoyl-sn-glycerol 3-phosphate  (cytosol)

146. 1-hexadecanoyl-sn-glycerol 3-phosphate O-acyltransferase (n-C16:0), EC 2.3.1.51
   Palmitoyl-ACP + 1-hexadecanoyl-sn-glycerol 3-phosphate => ACP + 1,2-dihexadecanoyl-sn-glycerol 3-phosphate  (cytosol)

147. Phosphatidate phosphatase (n-C16:0), EC 3.1.3.4
   H2O + 1,2-dihexadecanoyl-sn-glycerol 3-phosphate => Phosphate + H+ + 1,2-Diacyl-sn-glycerol dihexadecanoyl  (cytosol)

148. diacylglycerol kinase (n-C16:0), EC 2.7.1.107
   ATP + 1,2-Diacyl-sn-glycerol dihexadecanoyl => ADP + 1,2-dihexadecanoyl-sn-glycerol 3-phosphate  (cytosol)

149. Lysophospholipase L1 (2-acylglycerophosphotidate, n-C16:0) (periplasm), EC 3.1.1.5
   H2O + 1-hexadecanoyl-sn-glycerol 3-phosphate => H+ + Glycerol-3-phosphate + Palmitate  (cytosol)

150. glycerol-3-phosphate acyltransferase (C16:1), EC 2.3.1.15
   Glycerol-3-phosphate + Hexadecenoyl-ACP => ACP + 1-hexadec-9-enoyl-sn-glycerol 3-phosphate  (cytosol)

151. 1-hexadec-7-enoyl-sn-glycerol 3-phosphate O-acyltransferase (n-C16:1), EC 2.3.1.51
   Hexadecenoyl-ACP + 1-hexadec-9-enoyl-sn-glycerol 3-phosphate => ACP + 1,2-dihexadec-9-enoyl-sn-glycerol 3-phosphate  (cytosol)

152. Phosphatidate phosphatase (n-C16:1), EC 3.1.3.4
   H2O + 1,2-dihexadec-9-enoyl-sn-glycerol 3-phosphate => Phosphate + H+ + 1,2-Diacyl-sn-glycerol dihexadec-9-enoyl  (cytosol)

153. diacylglycerol kinase (n-C16:1), EC 2.7.1.107
   ATP + 1,2-Diacyl-sn-glycerol dihexadec-9-enoyl => ADP + 1,2-dihexadec-9-enoyl-sn-glycerol 3-phosphate  (cytosol)

154. Lysophospholipase L1 (2-acylglycerophosphotidate, n-C16:1) (periplasm), EC 3.1.1.5
   H2O + 1-hexadec-9-enoyl-sn-glycerol 3-phosphate => H+ + Glycerol-3-phosphate + hexadecenoate  (cytosol)

155. glycerol-3-phosphate acyltransferase (C18:0), EC 2.3.1.15
   Glycerol-3-phosphate + Octadecanoyl-ACP => ACP + 1-octadecanoyl-sn-glycerol 3-phosphate  (cytosol)

156. 1-octadecanoyl-sn-glycerol 3-phosphate O-acyltransferase (n-C18:0), EC 2.3.1.51
   Octadecanoyl-ACP + 1-octadecanoyl-sn-glycerol 3-phosphate => ACP + 1,2-dioctadecanoyl-sn-glycerol 3-phosphate  (cytosol)

157. Phosphatidate phosphatase (n-C18:0), EC 3.1.3.4
   H2O + 1,2-dioctadecanoyl-sn-glycerol 3-phosphate => Phosphate + H+ + 1,2-Diacyl-sn-glycerol dioctadecanoyl  (cytosol)

158. diacylglycerol kinase (n-C18:0), EC 2.7.1.107
   ATP + 1,2-Diacyl-sn-glycerol dioctadecanoyl => ADP + 1,2-dioctadecanoyl-sn-glycerol 3-phosphate  (cytosol)

159. Lysophospholipase L1 (2-acylglycerophosphotidate, n-C18:0) (periplasm), EC 3.1.1.5
   H2O + 1-octadecanoyl-sn-glycerol 3-phosphate => H+ + Glycerol-3-phosphate + ocdca  (cytosol)

160. palmitoyl-glycerol-3-phosphate O-acyltransferase, EC 2.3.1.15
   Glycerol-3-phosphate + Palmitoyl-CoA => CoA + 1-hexadecanoyl-sn-glycerol 3-phosphate  (cytosol)

161. palmitoyl-1-acylglycerol-3-phosphate O-acyltransferase, EC 2.3.1.51
   Palmitoyl-CoA + 1-hexadecanoyl-sn-glycerol 3-phosphate => CoA + 1,2-dihexadecanoyl-sn-glycerol 3-phosphate  (cytosol)

162. isoheptadecanoyl-glycerol-3-phosphate O-acyltransferase, EC 2.3.1.15
   Glycerol-3-phosphate + fa11coa => CoA + 1-isoheptadecanoyl-sn-glycerol 3-phosphate  (cytosol)

163. isoheptadecanoyl-1-acylglycerol-3-phosphate O-acyltransferase, EC 2.3.1.51
   fa11coa + 1-isoheptadecanoyl-sn-glycerol 3-phosphate => CoA + 1,2-diisoheptadecanoyl-sn-glycerol 3-phosphate  (cytosol)

164. isoheptadecanoyl-phosphatidic acid phosphatase, EC 3.1.3.4
   H2O + 1,2-diisoheptadecanoyl-sn-glycerol 3-phosphate => Phosphate + H+ + 1,2-Diisoheptadecanoyl-sn-glycerol  (cytosol)

165. isoheptadecanoyl-Diacylglycerol kinase, EC 2.7.1.107
   ATP + 1,2-Diisoheptadecanoyl-sn-glycerol => ADP + 1,2-diisoheptadecanoyl-sn-glycerol 3-phosphate  (cytosol)

166. anteisoheptadecanoyl-glycerol-3-phosphate O-acyltransferase, EC 2.3.1.15
   Glycerol-3-phosphate + fa12coa => CoA + 1-anteisoheptadecanoyl-sn-glycerol 3-phosphate  (cytosol)

167. anteisoheptadecanoyl-1-acylglycerol-3-phosphate O-acyltransferase, EC 2.3.1.51
   fa12coa + 1-anteisoheptadecanoyl-sn-glycerol 3-phosphate => CoA + 1,2-dianteisoheptadecanoyl-sn-glycerol 3-phosphate  (cytosol)

168. anteisoheptadecanoyl-phosphatidic acid phosphatase, EC 3.1.3.4
   H2O + 1,2-dianteisoheptadecanoyl-sn-glycerol 3-phosphate => Phosphate + H+ + 1,2-Dianteisoheptadecanoyl-sn-glycerol  (cytosol)

169. anteisoheptadecanoyl-Diacylglycerol kinase, EC 2.7.1.107
   ATP + 1,2-Dianteisoheptadecanoyl-sn-glycerol => ADP + 1,2-dianteisoheptadecanoyl-sn-glycerol 3-phosphate  (cytosol)

170. isotetradecanoyl-glycerol-3-phosphate O-acyltransferase, EC 2.3.1.15
   Glycerol-3-phosphate + fa1coa => CoA + 1-isotetradecanoyl-sn-glycerol 3-phosphate  (cytosol)

171. isotetradecanoyl-1-acylglycerol-3-phosphate O-acyltransferase, EC 2.3.1.51
   fa1coa + 1-isotetradecanoyl-sn-glycerol 3-phosphate => CoA + 1,2-diisotetradecanoyl-sn-glycerol 3-phosphate  (cytosol)

172. isotetradecanoyl-phosphatidic acid phosphatase, EC 3.1.3.4
   H2O + 1,2-diisotetradecanoyl-sn-glycerol 3-phosphate => Phosphate + H+ + 1,2-Diisotetradecanoyl-sn-glycerol  (cytosol)

173. isotetradecanoyl-Diacylglycerol kinase, EC 2.7.1.107
   ATP + 1,2-Diisotetradecanoyl-sn-glycerol => ADP + 1,2-diisotetradecanoyl-sn-glycerol 3-phosphate  (cytosol)

174. isopentadecanoyl-glycerol-3-phosphate O-acyltransferase, EC 2.3.1.15
   Glycerol-3-phosphate + fa3coa => CoA + 1-isopentadecanoyl-sn-glycerol 3-phosphate  (cytosol)

175. isopentadecanoyl-1-acylglycerol-3-phosphate O-acyltransferase, EC 2.3.1.51
   fa3coa + 1-isopentadecanoyl-sn-glycerol 3-phosphate => CoA + 1,2-diisopentadecanoyl-sn-glycerol 3-phosphate  (cytosol)

176. isopentadecanoyl-phosphatidic acid phosphatase, EC 3.1.3.4
   H2O + 1,2-diisopentadecanoyl-sn-glycerol 3-phosphate => Phosphate + H+ + 1,2-Diisopentadecanoyl-sn-glycerol  (cytosol)

177. isopentadecanoyl-Diacylglycerol kinase, EC 2.7.1.107
   ATP + 1,2-Diisopentadecanoyl-sn-glycerol => ADP + 1,2-diisopentadecanoyl-sn-glycerol 3-phosphate  (cytosol)

178. anteisopentadecanoyl-glycerol-3-phosphate O-acyltransferase, EC 2.3.1.15
   Glycerol-3-phosphate + fa4coa => CoA + 1-anteisopentadecanoyl-sn-glycerol 3-phosphate  (cytosol)

179. anteisopentadecanoyl-1-acylglycerol-3-phosphate O-acyltransferase, EC 2.3.1.51
   fa4coa + 1-anteisopentadecanoyl-sn-glycerol 3-phosphate => CoA + 1,2-dianteisopentadecanoyl-sn-glycerol 3-phosphate  (cytosol)

180. anteisopentadecanoyl-phosphatidic acid phosphatase, EC 3.1.3.4
   H2O + 1,2-dianteisopentadecanoyl-sn-glycerol 3-phosphate => Phosphate + H+ + 1,2-Dianteisopentadecanoyl-sn-glycerol  (cytosol)

181. anteisopentadecanoyl-Diacylglycerol kinase, EC 2.7.1.107
   ATP + 1,2-Dianteisopentadecanoyl-sn-glycerol => ADP + 1,2-dianteisopentadecanoyl-sn-glycerol 3-phosphate  (cytosol)

182. isohexadecanoyl-glycerol-3-phosphate O-acyltransferase, EC 2.3.1.15
   Glycerol-3-phosphate + fa6coa => CoA + 1-isohexadecanoyl-sn-glycerol 3-phosphate  (cytosol)

183. isohexadecanoyl-1-acylglycerol-3-phosphate O-acyltransferase, EC 2.3.1.51
   fa6coa + 1-isohexadecanoyl-sn-glycerol 3-phosphate => CoA + 1,2-diisohexadecanoyl-sn-glycerol 3-phosphate  (cytosol)

184. isohexadecanoyl-phosphatidic acid phosphatase, EC 3.1.3.4
   H2O + 1,2-diisohexadecanoyl-sn-glycerol 3-phosphate => Phosphate + H+ + 1,2-Diisohexadecanoyl-sn-glycerol  (cytosol)

185. isohexadecanoyl-Diacylglycerol kinase, EC 2.7.1.107
   ATP + 1,2-Diisohexadecanoyl-sn-glycerol => ADP + 1,2-diisohexadecanoyl-sn-glycerol 3-phosphate  (cytosol)

186. fatty-acid-CoA ligase (octadecanoate transport via vectoral Co-A coupling), EC 6.2.1.3
   ATP + CoA + H+ + ocdca => PPi + AMP + strcoa  (cytosol)

187. stearoyl-1-acylglycerol-3-phosphate O-acyltransferase, EC 2.3.1.51
   strcoa + 1-octadecanoyl-sn-glycerol 3-phosphate => CoA + 1,2-dioctadecanoyl-sn-glycerol 3-phosphate  (cytosol)

188. fatty-acid-CoA ligase (hexadecenoate transport via vectoral Co-A coupling), EC 6.2.1.3
   ATP + CoA + H+ + hexadecenoate => PPi + AMP + Hexadecenoyl-CoA  (cytosol)

189. myristoyl-1-acylglycerol-3-phosphate O-acyltransferase, EC 2.3.1.51
   Myristoyl-CoA + 1-tetradecanoyl-sn-glycerol 3-phosphate => CoA + 1,2-ditetradecanoyl-sn-glycerol 3-phosphate  (cytosol)

190. Phosphatidate phosphatase (n-C14:0), EC 3.1.3.4
   H2O + 1,2-ditetradecanoyl-sn-glycerol 3-phosphate => Phosphate + H+ + 1,2-Diacyl-sn-glycerol ditetradecanoyl  (cytosol)

191. diacylglycerol kinase (n-C14:0), EC 2.7.1.107
   ATP + 1,2-Diacyl-sn-glycerol ditetradecanoyl => ADP + 1,2-ditetradecanoyl-sn-glycerol 3-phosphate  (cytosol)

192. fatty-acid-CoA ligase (octadecenoate transport via vectoral Co-A coupling), EC 6.2.1.3
   ATP + CoA + H+ + octadecenoate => PPi + AMP + Octadecenoyl-CoA  (cytosol)

193. Lysophospholipase L1 (2-acylglycerophosphotidate, n-C14:1) (periplasm), EC 3.1.1.5
   H2O + 1-tetradec-7-enoyl-sn-glycerol 3-phosphate => H+ + Glycerol-3-phosphate + tetradecenoate  (cytosol)

194. fatty-acid-CoA ligase (tetradecenoate transport via vectoral Co-A coupling), EC 6.2.1.3
   ATP + CoA + H+ + tetradecenoate => PPi + AMP + Tetradecenoyl-CoA  (cytosol)

195. Phosphatidate phosphatase (n-C18:1), EC 3.1.3.4
   H2O + 1,2-dioctadec-11-enoyl-sn-glycerol 3-phosphate => Phosphate + H+ + 1,2-Diacyl-sn-glycerol dioctadec-11-enoyl  (cytosol)

196. diacylglycerol kinase (n-C18:1), EC 2.7.1.107
   ATP + 1,2-Diacyl-sn-glycerol dioctadec-11-enoyl => ADP + 1,2-dioctadec-11-enoyl-sn-glycerol 3-phosphate  (cytosol)

197. Phosphatidate phosphatase (n-C14:1), EC 3.1.3.4
   H2O + 1,2-ditetradec-7-enoyl-sn-glycerol 3-phosphate => Phosphate + H+ + 1,2-Diacyl-sn-glycerol ditetradec-7-enoyl  (cytosol)

198. diacylglycerol kinase (n-C14:1), EC 2.7.1.107
   ATP + 1,2-Diacyl-sn-glycerol ditetradec-7-enoyl => ADP + 1,2-ditetradec-7-enoyl-sn-glycerol 3-phosphate  (cytosol)

199. 1-tetradecanoyl-sn-glycerol 3-phosphate O-acyltransferase (n-C12:0), EC 2.3.1.51
   Dodecanoyl-ACP + 1-dodecanoyl-sn-glycerol 3-phosphate => ACP + 1,2-didodecanoyl-sn-glycerol 3-phosphate  (cytosol)

200. Phosphatidate phosphatase (n-C12:0), EC 3.1.3.4
   H2O + 1,2-didodecanoyl-sn-glycerol 3-phosphate => Phosphate + H+ + 1,2-Diacyl-sn-glycerol didodecanoyl  (cytosol)

201. diacylglycerol kinase (n-C12:0), EC 2.7.1.107
   ATP + 1,2-Diacyl-sn-glycerol didodecanoyl => ADP + 1,2-didodecanoyl-sn-glycerol 3-phosphate  (cytosol)

202. Lysophospholipase L1 (2-acylglycerophosphotidate, n-C12:0) (periplasm), EC 3.1.1.5
   H2O + 1-dodecanoyl-sn-glycerol 3-phosphate => H+ + Glycerol-3-phosphate + ddca  (cytosol)

203. fatty-acid-CoA ligase (dodecanoate transport via vectoral Co-A coupling), EC 6.2.1.3
   ATP + CoA + H+ + ddca => PPi + AMP + Lauroyl-CoA  (cytosol)

204. Glycerone phosphate phosphohydrolase (alkaline optimum), EC 3.1.3.1
   H2O + Glycerone-phosphate => Phosphate + H+ + Glycerone  (cytosol)

205. sn-Glycero-3-phospho-1-inositol glycerophosphohydrolase, EC 3.1.4.44, 3.1.4.46
   H2O + sn-glycero-3-Phospho-1-inositol => Glycerol-3-phosphate + L-Inositol  (cytosol)

206. S-(5-deoxy-D-ribos-5-yl)-L-homocysteine homocysteine-lyase, EC 4.4.1.21
   H2O + S-Ribosylhomocysteine => D-Ribose + Homocysteine  (cytosol)

207. citrate hydro-lyase, EC 4.2.1.3
   Citrate <=> Isocitrate  (cytosol)

208. N-Acyl-D-glutamate amidohydrolase, EC 3.5.1.82
   H2O + N-Acyl-D-glutamate => Carboxylic acid + D-Glutamate  (cytosol)

209. Lactose 6-phosphate galactohydrolase, EC 3.2.1.23
   H2O + Lactose-6-phosphate => Phosphate + H+ + LACT  (cytosol)